superpathway of sucrose and starch metabolism I (non-photosynthetic tissue)

Organism: Mimulus guttatus
Source: MguttatusCyc enzyme list, placed on PMN pathways by enzyme name (computationally predicted pathway/genome database)

Reactions in order:
1. α-D-glucose 6-phosphate <=> β-D-glucose 6-phosphate (EC 5.1.3.15; GLUCOSE-6-PHOSPHATE-1-EPIMERASE-RXN; spontaneous)
   enzyme: D-glucose 6-phosphate 1-epimerase, encoded by Migut.K00281, Migut.C00407, Migut.K01403, Migut.K00280, Migut.K00237, Migut.K00323, Migut.K00234, Migut.K00236, Migut.K01137, Migut.K00235, Migut.K00500, Migut.K00618, Migut.K00233, Migut.K00504, Migut.B01829, Migut.K00505, Migut.K00617, Migut.A00688, Migut.O00705, Migut.N00166, Migut.N01070, Migut.J00911, Migut.J01498, Migut.H02124, Migut.N01069, Migut.H00964, Migut.D01925
2. UDP-α-D-glucose + diphosphate <=> α-D-glucopyranose 1-phosphate + UTP + H+ (EC 2.7.7.64, 2.7.7.9; GLUC1PURIDYLTRANS-RXN)
   no enzyme is linked to this step in the database
[starch biosynthesis]
3. β-D-fructofuranose 6-phosphate <=> α-D-glucose 6-phosphate (EC 5.3.1.9; PGLUCISOM-RXN)
   enzyme: glucose-6-phosphate isomerase, encoded by Migut.N02863, Migut.C00716
4. D-glucopyranose 6-phosphate <=> α-D-glucopyranose 1-phosphate (EC 5.4.2.2; PHOSPHOGLUCMUT-RXN)
   enzyme: phosphoglucomutase, encoded by Migut.E00456, Migut.F01983, Migut.F01162
5. H+ + α-D-glucopyranose 1-phosphate + ATP => ADP-α-D-glucose + diphosphate (EC 2.7.7.27; GLUC1PADENYLTRANS-RXN)
   enzyme: glucose-1-phosphate adenylyltransferase, encoded by Migut.B00222, Migut.J00613, Migut.N03018, Migut.M00521, Migut.M01475, Migut.G00309
6. ADP-α-D-glucose + a (1→4)-α-D-glucan => ADP + a (1→4)-α-D-glucan (EC 2.4.1.21; GLYCOGENSYN-RXN)
   enzyme: glycogen synthase, encoded by Migut.M00940, Migut.M01321, Migut.M00941, Migut.J00854, Migut.H00304, Migut.H02246, Migut.H00928, Migut.F00206
7. a (1→4)-α-D-glucan => a (1,6)-α-D-glucosyl-(1,4)-α-glucan (EC 2.4.1.18; RXN-14371)
   enzyme: 1,4-alpha-glucan branching enzyme, encoded by Migut.J00975, Migut.H01807, Migut.C00387
8. n (1,6)-α-D-glucosyl-(1,4)-α-glucan + n H2O => n maltooligosaccharide + n (1,6)-α-D-glucosyl-(1,4)-α-glucan (EC 3.2.1.68; RXN-14380)
   enzyme: Isoamylase, encoded by Migut.J00824, Migut.N00854, Migut.C00087
9. n (1,6)-α-D-glucosyl-(1,4)-α-glucan => n amylopectin (RXN-14374; location: chloroplast stroma)
   no enzyme is linked to this step in the database
10. ADP-α-D-glucose + n (1→4)-α-D-glucan => ADP + n α-amylose (EC 2.4.1.242; RXN-14378)
   no enzyme is linked to this step in the database
   follows step 6
11. n α-amylose => n amylopectin (EC 2.4.1.18; RXN-14372)
   no enzyme is linked to this step in the database
12. n amylopectin + α-amylose => n starch (RXN-14373)
   no enzyme is linked to this step in the database
   follows step 10, 9
[sucrose degradation III (sucrose invertase)]
13. sucrose + H2O => β-D-fructofuranose + D-glucopyranose (EC 3.2.1.26, 3.2.1.48; 3.2.1.48-RXN)
   no enzyme is linked to this step in the database
14. D-glucopyranose + ATP => D-glucopyranose 6-phosphate + ADP + H+ (EC 2.7.1.1, 2.7.1.2; GLUCOKIN-RXN)
   enzyme: hexokinase, encoded by Migut.D00988, Migut.K00290, Migut.I00956, Migut.J01098, Migut.J01404, Migut.D00635
   enzyme: glucokinase, encoded by Migut.H00306
15. β-D-fructofuranose + ATP => H+ + β-D-fructofuranose 6-phosphate + ADP (EC 2.7.1.4; FRUCTOKINASE-RXN)
   enzyme: fructokinase, encoded by Migut.L01175, Migut.N03103, Migut.H00306, Migut.G00999, Migut.H00276, Migut.C00845, Migut.D00394, Migut.D00635, Migut.F01161, Migut.L01986
   follows step 13

Genes (67): Migut.K00281, Migut.C00407, Migut.K01403, Migut.K00280, Migut.K00237, Migut.K00323, Migut.K00234, Migut.K00236, Migut.K01137, Migut.K00235, Migut.K00500, Migut.K00618, Migut.K00233, Migut.K00504, Migut.B01829, Migut.K00505, Migut.K00617, Migut.A00688, Migut.O00705, Migut.N00166, Migut.N01070, Migut.J00911, Migut.J01498, Migut.H02124, Migut.N01069, Migut.H00964, Migut.D01925, Migut.N02863, Migut.C00716, Migut.E00456, Migut.F01983, Migut.F01162, Migut.B00222, Migut.J00613, Migut.N03018, Migut.M00521, Migut.M01475, Migut.G00309, Migut.M00940, Migut.M01321, Migut.M00941, Migut.J00854, Migut.H00304, Migut.H02246, Migut.H00928, Migut.F00206, Migut.J00975, Migut.H01807, Migut.C00387, Migut.J00824, Migut.N00854, Migut.C00087, Migut.D00988, Migut.K00290, Migut.I00956, Migut.J01098, Migut.J01404, Migut.H00306, Migut.D00635, Migut.L01175, Migut.N03103, Migut.G00999, Migut.H00276, Migut.C00845, Migut.D00394, Migut.F01161, Migut.L01986

Identifier: PWYQT-4466
Sub-pathways: starch biosynthesis; sucrose degradation III (sucrose invertase)
Evidence in the reference record: computational
